Pathway: Lysine biosynthesis - Guptibacillus hwajinpoensis
KEGG pathway phj00300
Organism: Guptibacillus hwajinpoensis (Prokaryotes > Bacteria > Bacilli > Guptibacillus)
Genes are placed on KEGG's reference pathway by orthology. The organism may not use every step.
Class: Metabolism > Amino acid metabolism

Lysine biosynthesis, acetyl-DAP pathway, aspartate => lysine (module M00525, partly present)
1) L-Aspartate => 4-Phospho-L-aspartate. ATP + L-Aspartate <=> ADP + 4-Phospho-L-aspartate (R00480, EC 2.7.2.4). Catalysed by aspartate kinase: LC071_05275, dapG (LC071_22115).
2) 4-Phospho-L-aspartate => L-Aspartate 4-semialdehyde. L-Aspartate 4-semialdehyde + Orthophosphate + NADP+ <=> 4-Phospho-L-aspartate + NADPH + H+ (R02291, EC 1.2.1.11). Catalysed by aspartate-semialdehyde dehydrogenase: asd (LC071_22110).
3) L-Aspartate 4-semialdehyde => (2S,4S)-4-Hydroxy-2,3,4,5-tetrahydrodipicolinate. L-Aspartate 4-semialdehyde + Pyruvate <=> (2S,4S)-4-Hydroxy-2,3,4,5-tetrahydrodipicolinate + H2O (R10147, EC 4.3.3.7). Catalysed by 4-hydroxy-tetrahydrodipicolinate synthase: dapA (LC071_22120).
4) (2S,4S)-4-Hydroxy-2,3,4,5-tetrahydrodipicolinate => 2,3,4,5-Tetrahydrodipicolinate. 2,3,4,5-Tetrahydrodipicolinate + NAD+ + H2O <=> (2S,4S)-4-Hydroxy-2,3,4,5-tetrahydrodipicolinate + NADH + H+ (R04198, EC 1.17.1.8). Catalysed by 4-hydroxy-tetrahydrodipicolinate reductase: dapB (LC071_02445). Alternatively: 2,3,4,5-Tetrahydrodipicolinate + NADP+ + H2O <=> (2S,4S)-4-Hydroxy-2,3,4,5-tetrahydrodipicolinate + NADPH + H+ (R04199, EC 1.17.1.8). Catalysed by 4-hydroxy-tetrahydrodipicolinate reductase: dapB.
5) 2,3,4,5-Tetrahydrodipicolinate => N-Acetyl-L-2-amino-6-oxopimelate. 2,3,4,5-Tetrahydrodipicolinate + Acetyl-CoA + H2O <=> N-Acetyl-L-2-amino-6-oxopimelate + CoA (R04364, EC 2.3.1.89). Catalysed by tetrahydrodipicolinate N-acetyltransferase: dapD (LC071_21050).
6) N-Acetyl-L-2-amino-6-oxopimelate => N6-Acetyl-LL-2,6-diaminoheptanedioate. Reaction R04467. No gene is listed for this step.
7) N6-Acetyl-LL-2,6-diaminoheptanedioate <=> LL-2,6-Diaminoheptanedioate. N6-Acetyl-LL-2,6-diaminoheptanedioate + H2O <=> Acetate + LL-2,6-Diaminoheptanedioate (R02733, EC 3.5.1.47). Catalysed by N-acetyldiaminopimelate deacetylase: LC071_21055.
8) LL-2,6-Diaminoheptanedioate <=> meso-2,6-Diaminoheptanedioate (R02735, EC 5.1.1.7). Catalysed by diaminopimelate epimerase: dapF (LC071_07050).
9) meso-2,6-Diaminoheptanedioate => L-Lysine. meso-2,6-Diaminoheptanedioate <=> L-Lysine + CO2 (R00451, EC 4.1.1.20). Catalysed by diaminopimelate decarboxylase: lysA (LC071_02910).

Lysine biosynthesis, succinyl-DAP pathway, aspartate => lysine (module M00016, partly present)
1) L-Aspartate => 4-Phospho-L-aspartate. Reaction R00480 (LC071_05275, dapG), as in step 1 of module M00525.
2) 4-Phospho-L-aspartate => L-Aspartate 4-semialdehyde. Reaction R02291 (asd), as in step 2 of module M00525.
3) L-Aspartate 4-semialdehyde => (2S,4S)-4-Hydroxy-2,3,4,5-tetrahydrodipicolinate. Reaction R10147 (dapA), as in step 3 of module M00525.
4) (2S,4S)-4-Hydroxy-2,3,4,5-tetrahydrodipicolinate => 2,3,4,5-Tetrahydrodipicolinate. Reaction R04198 (dapB), as in step 4 of module M00525. Alternatively: Reaction R04199 (dapB), as in step 4 of module M00525.
5) 2,3,4,5-Tetrahydrodipicolinate => N-Succinyl-2-L-amino-6-oxoheptanedioate. Reaction R04365. No gene is listed for this step.
6) N-Succinyl-2-L-amino-6-oxoheptanedioate <=> N-Succinyl-LL-2,6-diaminoheptanedioate. N-Succinyl-LL-2,6-diaminoheptanedioate + 2-Oxoglutarate <=> N-Succinyl-2-L-amino-6-oxoheptanedioate + L-Glutamate (R04475, EC 2.6.1.17). Catalysed by acetylornithine/N-succinyldiaminopimelate aminotransferase: LC071_00670.
7) N-Succinyl-LL-2,6-diaminoheptanedioate => LL-2,6-Diaminoheptanedioate. N-Succinyl-LL-2,6-diaminoheptanedioate + H2O <=> Succinate + LL-2,6-Diaminoheptanedioate (R02734, EC 3.5.1.18). Catalysed by succinyl-diaminopimelate desuccinylase: pepV (LC071_06015).
8) LL-2,6-Diaminoheptanedioate <=> meso-2,6-Diaminoheptanedioate. Reaction R02735 (dapF), as in step 8 of module M00525.
9) meso-2,6-Diaminoheptanedioate => L-Lysine. Reaction R00451 (lysA), as in step 9 of module M00525.

Further reactions
* 2-Oxoadipate <=> L-2-Aminoadipate. L-2-Aminoadipate + 2-Oxoglutarate <=> 2-Oxoadipate + L-Glutamate (R01939, EC 2.6.1.39). Catalysed by 2-aminoadipate transaminase: LC071_06525.
* meso-2,6-Diaminoheptanedioate => UDP-N-acetylmuramoyl-L-alanyl-gamma-D-glutamyl-meso-2,6-diaminopimelate. ATP + UDP-N-acetylmuramoyl-L-alanyl-D-glutamate + meso-2,6-Diaminoheptanedioate <=> ADP + Orthophosphate + UDP-N-acetylmuramoyl-L-alanyl-gamma-D-glutamyl-meso-2,6-diaminopimelate (R02788, EC 6.3.2.13). Catalysed by UDP-N-acetylmuramoyl-L-alanyl-D-glutamate--2,6-diaminopimelate ligase: LC071_02185, LC071_21520.
* UDP-N-acetylmuramoyl-L-alanyl-gamma-D-glutamyl-meso-2,6-diaminopimelate => UDP-N-acetylmuramoyl-L-alanyl-D-glutamyl-6-carboxy-L-lysyl-D-alanyl-D-alanine. ATP + UDP-N-acetylmuramoyl-L-alanyl-gamma-D-glutamyl-meso-2,6-diaminopimelate + D-Alanyl-D-alanine <=> ADP + Orthophosphate + UDP-N-acetylmuramoyl-L-alanyl-D-glutamyl-6-carboxy-L-lysyl-D-alanyl-D-alanine (R04617, EC 6.3.2.10). Catalysed by UDP-N-acetylmuramoyl-tripeptide--D-alanyl-D-alanine ligase: murF (LC071_18280), murF (LC071_21525).
* L-Homoserine <=> L-Aspartate 4-semialdehyde. L-Homoserine + NAD+ <=> L-Aspartate 4-semialdehyde + NADH + H+ (R01773, EC 1.1.1.3). Catalysed by homoserine dehydrogenase: LC071_17455, LC071_21560.
* L-Homoserine <=> L-Aspartate 4-semialdehyde. L-Homoserine + NADP+ <=> L-Aspartate 4-semialdehyde + NADPH + H+ (R01775, EC 1.1.1.3). Catalysed by homoserine dehydrogenase: LC071_17455, LC071_21560.
